Pathway: Carbapenem biosynthesis - Nonomuraea fuscirosea
KEGG pathway nfs00332
Organism: Nonomuraea fuscirosea (Prokaryotes > Bacteria > Actinomycetota > Nonomuraea)
Genes are placed on KEGG's reference pathway by orthology. The organism may not use every step.
Class: Metabolism > Biosynthesis of other secondary metabolites

[Reactions]
- L-Glutamate => L-Glutamyl 5-phosphate. ATP + L-Glutamate <=> ADP + L-Glutamyl 5-phosphate (R00239, EC 2.7.2.11). Catalysed by glutamate 5-kinase: proB (OIE67_05685).
- L-Glutamyl 5-phosphate => L-Glutamate 5-semialdehyde. L-Glutamate 5-semialdehyde + Orthophosphate + NADP+ <=> L-Glutamyl 5-phosphate + NADPH + H+ (R03313, EC 1.2.1.41). Catalysed by glutamate-5-semialdehyde dehydrogenase: OIE67_05690.
- Pantetheine 4'-phosphate => Pantetheine. Pantetheine 4'-phosphate + H2O <=> Pantetheine + Orthophosphate (R10748, EC 3.1.3.110). Catalysed by 4'-phosphopantetheine phosphatase: OIE67_40130.
